Ribosome 30S subunit in Fluviicola taffensis DSM 16823

Genome GCF_000194605.1 (Bacteroidota); 21 of 21 orthologous groups present.

- RpsA, Ribosomal protein S1 (COG0539): FLUTA_RS16665 (WP_013688073.1, 602 aa)
- RpsB, Ribosomal protein S2 (COG0052): FLUTA_RS12405 (WP_013687230.1, 256 aa)
- RpsC, Ribosomal protein S3 (COG0092): FLUTA_RS03890 (WP_013685549.1, 251 aa)
- RpsD, Ribosomal protein S4 or related protein (COG0522): FLUTA_RS03795 (WP_013685530.1, 203 aa)
- RpsE, Ribosomal protein S5 (COG0098): FLUTA_RS03835 (WP_013685538.1, 172 aa)
- RpsF, Ribosomal protein S6 (COG0360): FLUTA_RS05005 (WP_013685773.1, 115 aa)
- RpsG, Ribosomal protein S7 (COG0049): FLUTA_RS03935 (WP_013685558.1, 156 aa)
- RpsH, Ribosomal protein S8 (COG0096): FLUTA_RS03850 (WP_013685541.1, 132 aa)
- RpsI, Ribosomal protein S9 (COG0103): FLUTA_RS12400 (WP_013687229.1, 128 aa)
- RpsJ, Ribosomal protein S10 (COG0051): FLUTA_RS03925 (WP_013685556.1, 101 aa)
- RpsK, Ribosomal protein S11 (COG0100): FLUTA_RS03800 (WP_013685531.1, 128 aa)
- RpsL, Ribosomal protein S12 (COG0048): FLUTA_RS03940 (WP_013685559.1, 126 aa)
- RpsM, Ribosomal protein S13 (COG0099): FLUTA_RS03805 (WP_013685532.1, 124 aa)
- RpsN, Ribosomal protein S14 (COG0199): FLUTA_RS03855 (WP_013685542.1, 89 aa)
- RpsO, Ribosomal protein S15P/S13E (COG0184): FLUTA_RS11890 (WP_013687130.1, 89 aa)
- RpsP, Ribosomal protein S16 (COG0228): FLUTA_RS19865 (WP_013688702.1, 198 aa)
- RpsQ, Ribosomal protein S17 (COG0186): FLUTA_RS03875 (WP_013685546.1, 85 aa)
- RpsR, Ribosomal protein S18 (COG0238): FLUTA_RS05010 (WP_013685774.1, 87 aa)
- RpsS, Ribosomal protein S19 (COG0185): FLUTA_RS03900 (WP_013685551.1, 92 aa)
- RpsT, Ribosomal protein S20 (COG0268): FLUTA_RS17780 (WP_013688297.1, 83 aa)
- RpsU, Ribosomal protein S21 (COG0828): WP_013686906.1 (WP_013686906.1, 63 aa)
